7,8-dihydroneopterin triphosphate biosynthesis in Cesiribacter andamanensis AMV16

Class: Cofactor biosynthesis. Proteins placed by automatic annotation (unreviewed entries).

Sub-pathway: 7,8-dihydroneopterin triphosphate from GTP
Step 1 of 1: GTP cyclohydrolase I (EC 3.5.4.16). Genes: folE (ADICEAN_00972, M7NQB3)
  GTP + H2O = 7,8-dihydroneopterin 3'-triphosphate + formate + H(+) [RHEA:17473]
